Fatty acid biosynthesis in Streptomyces kanasensis

Class: Lipid metabolism. Proteins placed by automatic annotation (unreviewed entries).

Member: beta-ketoacyl-[acyl-carrier-protein] synthase III (EC 2.3.1.180). Genes: fabH (ATE80_06590, A0A100Y8H8), fabH (ATE80_12390, A0A117IWH7), fabH (ATE80_08785, A0A117IX39)
  malonyl-[ACP] + acetyl-CoA + H(+) = 3-oxobutanoyl-[ACP] + CO2 + CoA [RHEA:12080]
Member: 3-oxoacyl-[acyl-carrier-protein] reductase (EC 1.1.1.100). Genes: ATE80_19665 (A0A100Y3S0)
  a (3R)-hydroxyacyl-[ACP] + NADP(+) = a 3-oxoacyl-[ACP] + NADPH + H(+) [RHEA:17397]
Member: beta-ketoacyl-[acyl-carrier-protein] synthase I (EC 2.3.1.41); beta-ketoacyl-[acyl-carrier-protein] synthase II (EC 2.3.1.179). Genes: ATE80_12380 (A0A117IW61)
  a fatty acyl-[ACP] + malonyl-[ACP] + H(+) = a 3-oxoacyl-[ACP] + holo-[ACP] + CO2 [RHEA:22836]
  (9Z)-hexadecenoyl-[ACP] + malonyl-[ACP] + H(+) = 3-oxo-(11Z)-octadecenoyl-[ACP] + holo-[ACP] + CO2 [RHEA:55040]
Other members. Genes: acpP (ATE80_12385, A0A117IW13)
